Glycine biosynthesis in Peribacillus asahii

Class: Amino-acid biosynthesis. Proteins placed by automatic annotation (unreviewed entries).

Sub-pathway: glycine from L-serine
Step 1 of 1: glycine hydroxymethyltransferase (EC 2.1.2.1). Genes: glyA (D1953_03545, A0A398BJ72)
  (6R)-5,10-methylene-5,6,7,8-tetrahydrofolate + glycine + H2O = (6S)-5,6,7,8-tetrahydrofolate + L-serine [RHEA:15481]
